Protein ubiquitination in Abrus precatorius

Class: Protein modification. Proteins placed by automatic annotation (unreviewed entries).

Member: peptidylprolyl isomerase (EC 5.2.1.8). Genes: LOC113868627 (A0A8B8LX82)
  [protein]-peptidylproline (omega=180) = [protein]-peptidylproline (omega=0) [RHEA:16237]
Other members. Genes: LOC113845929 (A0A8B8JDD9), LOC113846070 (A0A8B8JE39), LOC113846123 (A0A8B8JEI3), LOC113846061 (A0A8B8JEP7), LOC113846475 (A0A8B8JGM5), LOC113846536 (A0A8B8JH75), LOC113847030 (A0A8B8JJM2), LOC113846634 (A0A8B8JJN1), LOC113847031 (A0A8B8JJR9), LOC113847376 (A0A8B8JLA0), LOC113847271 (A0A8B8JLC5), LOC113847001 (A0A8B8JLR3), LOC113847499 (A0A8B8JLY2), LOC113848001 (A0A8B8JNW0), LOC113847431 (A0A8B8JNY1), LOC113848141 (A0A8B8JPE6), LOC113848544 (A0A8B8JQY7), LOC113848530 (A0A8B8JRI6), LOC113848881 (A0A8B8JRJ5), LOC113848965 (A0A8B8JRR8), LOC113848991 (A0A8B8JRX7), LOC113849361 (A0A8B8JUC4), LOC113849504 (A0A8B8JUZ9), LOC113849707 (A0A8B8JVQ4), LOC113849787 (A0A8B8JW64), LOC113849858 (A0A8B8JWI0), LOC113850029 (A0A8B8JXN4), LOC113850244 (A0A8B8JYP4), LOC113850332 (A0A8B8JYQ7), LOC113849830 (A0A8B8JYR6), LOC113850392 (A0A8B8JYY8), LOC113850381 (A0A8B8JZA1), LOC113850519 (A0A8B8K079), LOC113850161 (A0A8B8K080), LOC113850171 (A0A8B8K0A0), LOC113850880 (A0A8B8K0G0), LOC113851062 (A0A8B8K0W8), LOC113851204 (A0A8B8K124), LOC113851057 (A0A8B8K128), LOC113850484 (A0A8B8K1I1), LOC113851306 (A0A8B8K1P7), LOC113851443 (A0A8B8K247), LOC113851607 (A0A8B8K2D3), LOC113851628 (A0A8B8K2U1), LOC113851187 (A0A8B8K355), LOC113851205 (A0A8B8K367), LOC113852223 (A0A8B8K3B3), LOC113852341 (A0A8B8K3R4), LOC113852438 (A0A8B8K422), LOC113852327 (A0A8B8K4X7), LOC113852691 (A0A8B8K507), LOC113852130 (A0A8B8K510), LOC113852224 (A0A8B8K587), LOC113852408 (A0A8B8K5R2), LOC113852534 (A0A8B8K5T7), LOC113852598 (A0A8B8K622), LOC113852625 (A0A8B8K6K1), LOC113853212 (A0A8B8K743), LOC113853722 (A0A8B8K8H7), LOC113853800 (A0A8B8K8X8), LOC113853296 (A0A8B8K8Y2), LOC113854058 (A0A8B8KAA3), LOC113854432 (A0A8B8KBQ0), LOC113854450 (A0A8B8KBS2), LOC113854031 (A0A8B8KBS6), LOC113854433 (A0A8B8KBU7), LOC113854694 (A0A8B8KD36), LOC113854723 (A0A8B8KD48), LOC113854535 (A0A8B8KED0), LOC113855056 (A0A8B8KES7), LOC113855569 (A0A8B8KGR1), LOC113856236 (A0A8B8KIW6), LOC113855923 (A0A8B8KJB1), LOC113855963 (A0A8B8KJF0), LOC113855697 (A0A8B8KJU1), LOC113856556 (A0A8B8KKA9), LOC113856264 (A0A8B8KKJ2), LOC113856633 (A0A8B8KKJ4), LOC113857098 (A0A8B8KLD6), LOC113857385 (A0A8B8KMD7), LOC113856536 (A0A8B8KN40), LOC113857599 (A0A8B8KNR4), LOC113857610 (A0A8B8KNS2), LOC113857690 (A0A8B8KP43), LOC113857816 (A0A8B8KPQ5), LOC113857616 (A0A8B8KQ99), LOC113857941 (A0A8B8KQD4), LOC113857956 (A0A8B8KQJ6), LOC113858040 (A0A8B8KQY2), LOC113858172 (A0A8B8KRG3), LOC113858413 (A0A8B8KSM7), LOC113858460 (A0A8B8KSQ7), LOC113858631 (A0A8B8KTF8), LOC113858647 (A0A8B8KTG1), LOC113858689 (A0A8B8KTN4), LOC113858731 (A0A8B8KTQ8), LOC113858827 (A0A8B8KU02), LOC113858836 (A0A8B8KU15), LOC113857966 (A0A8B8KU71), LOC113858891 (A0A8B8KUE2), LOC113858620 (A0A8B8KUX2), LOC113858134 (A0A8B8KV58), LOC113859306 (A0A8B8KVE6), LOC113859426 (A0A8B8KVM8), LOC113859427 (A0A8B8KVT4), LOC113859568 (A0A8B8KVX9), LOC113859782 (A0A8B8KWJ2), LOC113859542 (A0A8B8KXK8), LOC113858702 (A0A8B8KXS5), LOC113860709 (A0A8B8KYP0), LOC113860159 (A0A8B8KZ34), LOC113861062 (A0A8B8KZP2), LOC113861168 (A0A8B8L034), LOC113861287 (A0A8B8L0M1), LOC113860204 (A0A8B8L217), LOC113861793 (A0A8B8L2W6), LOC113861816 (A0A8B8L309), LOC113861830 (A0A8B8L334), LOC113861853 (A0A8B8L3G6), LOC113861881 (A0A8B8L3L2), LOC113861951 (A0A8B8L3M1), LOC113860952 (A0A8B8L3T8), LOC113861732 (A0A8B8L520), LOC113862468 (A0A8B8L573), LOC113862613 (A0A8B8L5M0), LOC113862748 (A0A8B8L683), LOC113862795 (A0A8B8L6G2), LOC113863050 (A0A8B8L7F4), LOC113862101 (A0A8B8L8I3), LOC113863375 (A0A8B8L8T6), LOC113863485 (A0A8B8L9I8), LOC113863496 (A0A8B8L9J7), LOC113863581 (A0A8B8L9W4), LOC113863933 (A0A8B8LB10), LOC113864307 (A0A8B8LBS9), LOC113864405 (A0A8B8LCA7), LOC113863545 (A0A8B8LDX9), LOC113864638 (A0A8B8LDZ2), LOC113864690 (A0A8B8LEB7), LOC113864823 (A0A8B8LEJ7), LOC113864835 (A0A8B8LEN1), LOC113863869 (A0A8B8LF72), LOC113864614 (A0A8B8LG98), LOC113865194 (A0A8B8LGB0), LOC113865161 (A0A8B8LGI0), LOC113865260 (A0A8B8LGK2), LOC113864688 (A0A8B8LGP5), LOC113865250 (A0A8B8LGX0), LOC113864885 (A0A8B8LHT6), LOC113864726 (A0A8B8LIG1), LOC113865957 (A0A8B8LJL9), LOC113866162 (A0A8B8LKD5), LOC113866405 (A0A8B8LL50), LOC113865471 (A0A8B8LLZ5), LOC113867004 (A0A8B8LP79), LOC113867209 (A0A8B8LQN9), LOC113867366 (A0A8B8LRK3), LOC113867377 (A0A8B8LRL7), LOC113867839 (A0A8B8LS66), LOC113867910 (A0A8B8LUN8), LOC113868116 (A0A8B8LUP5), LOC113868153 (A0A8B8LVH6), LOC113868779 (A0A8B8LVQ5), LOC113868405 (A0A8B8LW29), LOC113868544 (A0A8B8LWS8), LOC113868661 (A0A8B8LXF1), LOC113869082 (A0A8B8LXN5), LOC113868844 (A0A8B8LY44), LOC113869332 (A0A8B8LYG2), LOC113869350 (A0A8B8LYU9), LOC113869053 (A0A8B8LZD0), LOC113869597 (A0A8B8LZW9), LOC113869279 (A0A8B8M0B7), LOC113869302 (A0A8B8M0G0), LOC113869616 (A0A8B8M1R4), LOC113869768 (A0A8B8M284), LOC113869835 (A0A8B8M349), LOC113870841 (A0A8B8M379), LOC113870909 (A0A8B8M3J7), LOC113870945 (A0A8B8M3V0), LOC113870074 (A0A8B8M5N5), LOC113870185 (A0A8B8M605), LOC113871315 (A0A8B8M653), LOC113871267 (A0A8B8M6B0), LOC113871378 (A0A8B8M6H3), LOC113871103 (A0A8B8M6P9), LOC113870478 (A0A8B8M6Y3), LOC113871667 (A0A8B8M7B5), LOC113871097 (A0A8B8M7D4), LOC113871666 (A0A8B8M7R0), LOC113871379 (A0A8B8M911), LOC113872035 (A0A8B8M963), LOC113872146 (A0A8B8M997), LOC113872336 (A0A8B8MAA7), LOC113871919 (A0A8B8MAH8), LOC113872245 (A0A8B8MC51), LOC113872822 (A0A8B8MCQ0), LOC113872905 (A0A8B8MDE4), LOC113872735 (A0A8B8MEP2), LOC113873562 (A0A8B8MFM9), LOC113873619 (A0A8B8MFX9), LOC113872605 (A0A8B8MFY2), LOC113873627 (A0A8B8MFY8), LOC113873067 (A0A8B8MG46), LOC113873226 (A0A8B8MGR3), LOC113873791 (A0A8B8MH60), LOC113874423 (A0A8B8MI96), LOC113874494 (A0A8B8MIG3), LOC113873660 (A0A8B8MIH1), LOC113874612 (A0A8B8MJ69), LOC113874496 (A0A8B8MKT5), LOC113874732 (A0A8B8MMB1)
